Pathway: Glycosphingolipid biosynthesis - globo and isoglobo series - Larus michahellis (yellow-legged gull)
KEGG pathway lmic00603
Organism: Larus michahellis (yellow-legged gull) (Eukaryotes > Animals > Birds > other Neoaves)
Derived from the reference map by orthology, which does not show that the pathway is active here.
Only part of this genome's gene assignments is listed here.
Class: Metabolism > Glycan biosynthesis and metabolism

[Glycosphingolipid biosynthesis, globo-series, LacCer => Gb4Cer (module M00068, complete in this genome)]
1) Lactosylceramide => Globotriaosylceramide. UDP-D-galactose + Lactosylceramide <=> UDP + Globotriaosylceramide (R05960, EC 2.4.1.228). Catalysed by lactosylceramide 4-alpha-galactosyltransferase: 141743557, 141743580.
2) Globotriaosylceramide => Globoside. UDP-N-acetyl-D-galactosamine + Globotriaosylceramide <=> UDP + Globoside (R05962, EC 2.4.1.79). Catalysed by galactosylgalactosylglucosylceramide beta-D-acetylgalactosaminyltransferase: B3GALNT1 (141745319).

[Further reactions]
* iGb3-Cer => iGb4-Cer. UDP-N-acetyl-D-galactosamine + iGb3-Cer <=> UDP + iGb4-Cer (R11321, EC 2.4.1.79). Catalysed by galactosylgalactosylglucosylceramide beta-D-acetylgalactosaminyltransferase: B3GALNT1.
* iGb4-Cer => (Gal)2 (GalNAc)2 (Glc)1 (Cer)1. UDP-N-acetyl-D-galactosamine + iGb4-Cer <=> UDP + G02977 (R11322, EC 2.4.1.88). Catalysed by globoside alpha-N-acetylgalactosaminyltransferase: GBGT1 (141751737).
* Globotriaosylceramide => Lactosylceramide. H2O + Globotriaosylceramide <=> D-Galactose + Lactosylceramide (R05961, EC 3.2.1.22). Catalysed by alpha-galactosidase: GLA (141748437).
* Globoside => Globotriaosylceramide. H2O + Globoside <=> N-Acetyl-D-galactosamine + Globotriaosylceramide (R05963, EC 3.2.1.52). Catalysed by hexosaminidase: HEXB (141735797), HEXA (141748696).
* Globoside => Galactosylgloboside. UDP-D-galactose + Globoside <=> UDP + Galactosylgloboside (R05964, EC 2.4.1.-). Catalysed by beta-1,3-galactosyltransferase 5: B3GALT5 (141749212).
* (Gal)4 (GalNAc)1 (Glc)1 (GlcNAc)1 (Cer)1 => (Gal)4 (GalNAc)1 (Glc)1 (GlcNAc)1 (LFuc)1 (Cer)1. GDP-L-fucose + G00103 <=> GDP + G00104 (R05904, EC 2.4.1.152). Catalysed by 4-galactosyl-N-acetylglucosaminide 3-alpha-L-fucosyltransferase: FUT9 (141741140).
* Galactosylgloboside => Monosialylgalactosylgloboside. CMP-N-acetylneuraminate + Galactosylgloboside <=> CMP + Monosialylgalactosylgloboside (R05967, EC 2.4.3.2). Catalysed by beta-galactoside alpha-2,3-sialyltransferase (sialyltransferase 4A): ST3GAL1 (141739833); beta-galactoside alpha-2,3-sialyltransferase (sialyltransferase 4B): ST3GAL2 (141741984).
* Monosialylgalactosylgloboside => V3(NeuAc)2-Gb5Cer. Monosialylgalactosylgloboside + CMP-N-acetylneuraminate <=> V3(NeuAc)2-Gb5Cer + CMP (R13175, EC 2.4.3.8). Catalysed by alpha-N-acetylneuraminate alpha-2,8-sialyltransferase (sialyltransferase 8A): ST8SIA1 (141743086).
* Globo-H => Globo-A. Globo-H + UDP-N-acetyl-D-galactosamine <=> Globo-A + UDP (R13171, EC 2.4.1.40). Catalysed by histo-blood group ABO system transferase: 141732646.
* Globo-H => Globo-B. Globo-H + UDP-D-galactose <=> Globo-B + UDP (R13172, EC 2.4.1.37). Catalysed by histo-blood group ABO system transferase: 141732646.
* Globoside => Forssman antigen. UDP-N-acetyl-D-galactosamine + Globoside <=> UDP + Forssman antigen (R05965, EC 2.4.1.88). Catalysed by globoside alpha-N-acetylgalactosaminyltransferase: GBGT1.
* Forssman antigen => Globoside. H2O + Forssman antigen <=> N-Acetyl-D-galactosamine + Globoside (R05966, EC 3.2.1.49). Catalysed by alpha-N-acetylgalactosaminidase: NAGA (141739769).
* Globoside => IV4-alpha-Gal-Gb4Cer. UDP-D-galactose + Globoside <=> UDP + IV4-alpha-Gal-Gb4Cer (R11376, EC 2.4.1.228). Catalysed by lactosylceramide 4-alpha-galactosyltransferase: 141743557, 141743580.
* IV4-alpha-Gal-Gb4Cer => NORint. UDP-N-acetyl-D-galactosamine + IV4-alpha-Gal-Gb4Cer <=> UDP + NORint (R11379, EC 2.4.1.79). Catalysed by galactosylgalactosylglucosylceramide beta-D-acetylgalactosaminyltransferase: B3GALNT1.
* NORint => NOR2 antigen. UDP-D-galactose + NORint <=> UDP + NOR2 antigen (R11377, EC 2.4.1.228). Catalysed by lactosylceramide 4-alpha-galactosyltransferase: 141743557, 141743580.

[Modules complete in this genome]
* Glycosphingolipid biosynthesis, globo-series, LacCer => Gb4Cer (M00068)
